MapMan bin: Protein biosynthesis > ribosome biogenesis > small ribosomal subunit (SSU) > SSU processome > pre-40S ribosomal subunit nuclear assembly > MPP10 module > assembly factor (Imp4)
Species: Oryza sativa ssp. japonica
Database: MapMan bin assignment (PLAZA 5.0)
Identifier: 17.1.3.2.1.1.2
Parent bin: Protein biosynthesis > ribosome biogenesis > small ribosomal subunit (SSU) > SSU processome > pre-40S ribosomal subunit nuclear assembly > MPP10 module

Genes assigned to this bin (1):
- LOC4344688 (uncharacterized LOC4344688)
